MapMan bin: Protein modification > phosphorylation > TKL protein kinase superfamily > protein kinase (PERK-related)
Species: Oryza sativa Kitaake
Database: MapMan bin assignment (PLAZA 5.0)
Identifier: 18.4.1.32
Parent bin: Protein modification > phosphorylation > TKL protein kinase superfamily

Genes assigned to this bin (2):
- OsKitaake01g233800
- OsKitaake05g283200
